Methionine biosynthesis in Haematobacter massiliensis OT1

Genome GCF_004328555.1 (Alphaproteobacteria); 7 of 10 orthologous groups present.

- ThrA, Homoserine dehydrogenase (COG0460; EC 1.1.1.3): HmaOT1_RS08840 (WP_088217136.1, 428 aa)
- MetA, Homoserine O-succinyltransferase (COG1897; EC 2.3.1.46): HmaOT1_RS07485 (WP_035705555.1, 308 aa)
- MetC, Cystathionine gamma-synthase (COG0626; EC 2.5.1.48): HmaOT1_RS04640 (WP_035708234.1, 392 aa)
- MET17, O-acetylhomoserine sulfhydrylase (COG2873; EC 2.5.1.49): HmaOT1_RS04595 (WP_035708216.1, 428 aa)
- MetH1, Methionine synthase I (cobalamin-dependent), methyltransferase domain (COG0646; EC 2.1.1.13): HmaOT1_RS02245 (WP_035707220.1, 1251 aa)
- MetH2, Methionine synthase I, cobalamin-binding domain (COG1410; EC 2.1.1.13): HmaOT1_RS02245 (WP_035707220.1, 1251 aa)
- MetK, S-adenosylmethionine synthetase (COG0192; EC 2.5.1.6): HmaOT1_RS04945 (WP_035713453.1, 388 aa)
Not found in this genome: MET2 (COG2021), MetE (COG0620), MetK2 (COG1812)
